Corynebacterium xerosis GS 1
============================

Carbohydrate-active enzymes of this genome, by CAZy family (locus or protein name [GenBank protein]).
Taxonomy ID: 1725
Lineage: cellular organisms; Bacteria; Bacillati; Actinomycetota; Actinomycetes; Mycobacteriales; Corynebacteriaceae; Corynebacterium
Glycoside Hydrolases (GH) in 14 proteins; GlycosylTransferases (GT) in 30 proteins; Carbohydrate Esterases (CE) in 6 proteins; Carbohydrate-Binding Modules (CBM) in 3 proteins

GH1
  D4R08_05725 [AYJ32873.1]
GH13
  D4R08_01470 (TreY) [AYJ32181.1]
  D4R08_05240 (fragment) [AYJ34071.1]
  D4R08_04595 [AYJ32696.1]
GH25
  D4R08_02090 [AYJ32280.1]
GH32
  D4R08_05035 [AYJ32765.1]
GH65
  D4R08_07740 [AYJ33203.1]
GH76
  D4R08_09960 [AYJ33557.1]
GH77
  D4R08_00515 (MalQ) [AYJ33930.1]
GHnc
  D4R08_11240 [AYJ34237.1]
  D4R08_12060 [AYJ34261.1]
GT2
  D4R08_08510 [AYJ33319.1]
  D4R08_06380 [AYJ32975.1]
  D4R08_02265 [AYJ32307.1]
  D4R08_08715 [AYJ33356.1]
  D4R08_09605 [AYJ33496.1]
  D4R08_07820 [AYJ33216.1]
  D4R08_08505 [AYJ33318.1]
  D4R08_07815 [AYJ34146.1]
GT4
  D4R08_08695 [AYJ33352.1]
  D4R08_03110 [AYJ32454.1]
  D4R08_00990 [AYJ33946.1]
  D4R08_05020 (GlgA) [AYJ32763.1]
  D4R08_07665 (MshA) [AYJ33189.1]
  D4R08_07455 [AYJ34137.1]
  D4R08_09745 [AYJ33520.1]
  D4R08_01165 [AYJ32127.1]
GT20
  D4R08_10610 [AYJ34226.1]
GT28
  D4R08_01305 (MurG) [AYJ33960.1]
GT35
  D4R08_04510 (GlgP) [AYJ32681.1]
GT39
  D4R08_11640 [AYJ34252.1]
GT51
  D4R08_09275 [AYJ33444.1]
  D4R08_08080 [AYJ33254.1]
GT53
  D4R08_08555 [AYJ33327.1]
GT81
  D4R08_05050 [AYJ32767.1]
GT85
  D4R08_08550 [AYJ33326.1]
GT87
  D4R08_04085 [AYJ34034.1]
  D4R08_08855 [AYJ33376.1]
GT119
  D4R08_01300 (FtsW) [AYJ32151.1]
  D4R08_09005 [AYJ33399.1]
GTnc
  D4R08_08720 [AYJ34172.1]
CE1
  D4R08_09625 [AYJ33499.1]
  D4R08_09620 [AYJ33498.1]
CE9
  D4R08_08245 [AYJ33280.1]
CE14
  D4R08_05140 (MshB) [AYJ34069.1]
  D4R08_12115 (McA) [AYJ33911.1]
CEnc
  D4R08_05095 [AYJ32776.1]
CBM48+GH13
  D4R08_04600 (GlgB) [AYJ32697.1]
  D4R08_01490 (GlgX) [AYJ33964.1]
  D4R08_01440 (TreZ) [AYJ32176.1]